Propanoate degradation in Rhizobacter terrae

Class: Organic acid metabolism. Proteins placed by automatic annotation (unreviewed entries).

Member: aconitate hydratase (EC 4.2.1.3); 2-methylisocitrate dehydratase (EC 4.2.1.99). Genes: acnB (DZC73_01055, A0A3N7K457)
  citrate = D-threo-isocitrate [RHEA:10336]
  (2S,3R)-3-hydroxybutane-1,2,3-tricarboxylate = 2-methyl-cis-aconitate + H2O [RHEA:17941]
